A KEGG organism pathway
Organism: Mycolicibacter heraklionensis (Prokaryotes > Bacteria > Actinomycetota > Mycolicibacter)
Projected from a reference pathway through KEGG orthologs, so not all of it need apply to this organism.

Reaction sequence 1:
(1) Acetyl-CoA <=> Acetyl phosphate. Acetyl-CoA + Orthophosphate <=> CoA + Acetyl phosphate (R00230, EC 2.3.1.8). Catalysed by phosphate acetyltransferase: pta (K3U94_17130).
(2) Acetyl phosphate <=> Acetate. ATP + Acetate <=> ADP + Acetyl phosphate (R00315, EC 2.7.2.1). Catalysed by acetate kinase: K3U94_17125.

Further reactions:
  L-Cysteate => Taurine. L-Cysteate <=> Taurine + CO2 (R01682, EC 4.1.1.15). Catalysed by glutamate decarboxylase: K3U94_18270.
  L-Glutamate => 2-Oxoglutarate. L-Glutamate + NAD+ + H2O <=> 2-Oxoglutarate + Ammonia + NADH + H+ (R00243, EC 1.4.1.2). Catalysed by glutamate dehydrogenase: K3U94_07855.
  L-Alanine <=> Pyruvate. L-Alanine + NAD+ + H2O <=> Pyruvate + Ammonia + NADH + H+ (R00396, EC 1.4.1.1). Catalysed by alanine dehydrogenase: ald (K3U94_02220).
  3-Sulfino-L-alanine => Hypotaurine. 3-Sulfino-L-alanine <=> Hypotaurine + CO2 (R02466, EC 4.1.1.15). Catalysed by glutamate decarboxylase: K3U94_18270.

Name of this pathway: Taurine and hypotaurine metabolism - Mycolicibacter heraklionensis
KEGG pathway mher00430
Class: Metabolism > Metabolism of other amino acids

Modules complete in this genome:
  Phosphate acetyltransferase-acetate kinase pathway, acetyl-CoA => acetate (M00579)
